L-threonine biosynthesis in Leptospirillum ferriphilum YSK

Class: Amino-acid biosynthesis. Proteins placed by automatic annotation (unreviewed entries).

Sub-pathway: L-threonine from L-aspartate
Step 1 of 5: aspartate kinase (EC 2.7.2.4). Genes: Y981_06255 (A0A059XUI3)
  L-aspartate + ATP = 4-phospho-L-aspartate + ADP [RHEA:23776]
Step 2 of 5: aspartate-semialdehyde dehydrogenase (EC 1.2.1.11). Genes: asd (Y981_13025, A0A059Y1J7)
  L-aspartate 4-semialdehyde + phosphate + NADP(+) = 4-phospho-L-aspartate + NADPH + H(+) [RHEA:24284]
Step 3 of 5: homoserine dehydrogenase (EC 1.1.1.3). Genes: Y981_06240 (A0A059XYZ2)
  L-homoserine + NADP(+) = L-aspartate 4-semialdehyde + NADPH + H(+) [RHEA:15761]
Step 4 of 5: homoserine kinase (EC 2.7.1.39). Genes: thrB (Y981_10015, A0A059XQU5)
  L-homoserine + ATP = O-phospho-L-homoserine + ADP + H(+) [RHEA:13985]
Step 5 of 5: threonine synthase (EC 4.2.3.1). Genes: Y981_06245 (A0A059XZ65)
  O-phospho-L-homoserine + H2O = L-threonine + phosphate [RHEA:10840]
